One subsystem of Gut microbiome atlas model msp_0967, a genome-scale metabolic model of unclassified Sutterella (metagenomic species pangenome msp_0967): 4 reactions.
The model file names no subsystems; reactions are grouped by the subsystem or pathway that their identifiers have in BiGG, VMH, KEGG or MetaCyc, so a group may be only a fragment of its pathway.

1. rxn03552, EC 1.2.1.3
   H2O + 3-Chloroallyl aldehyde => 3 H+ + trans-3-Chloroacrylic acid  (cytosol)

2. Chloroacetaldehyde:NAD+ oxidoreductase, EC 1.2.1.3
   H2O + NAD + 2-Chloroethanal => NADH + 2 H+ + Chloroacetic acid  (cytosol)

3. rxn06890, EC 1.2.1.3
   H2O + cis-3-Chloroallyl aldehyde => 3 H+ + cis-3-Chloroacrylic acid  (cytosol)

4. rxn06926, EC 1.18.6.1
   H2O + ATP + H+ + Ethyne + Reducedferredoxin <=> ADP + Phosphate + Ethylene + Oxidizedferredoxin  (cytosol)

Subsystem: Chloroalkane and chloroalkene degradation